Pathway: O-Antigen repeat unit biosynthesis - Alkalilimnicola ehrlichii
KEGG pathway aeh00542
Organism: Alkalilimnicola ehrlichii (Prokaryotes > Bacteria > other Gammaproteobacteria > Alkalilimnicola)
Genes are placed on KEGG's reference pathway by orthology. The organism may not use every step.
Class: Metabolism > Glycan biosynthesis and metabolism

O-antigen is a repetitive glycan polymer synthesized as the most variable part in the lipopolysaccharide (LPS) biosynthesis (map00541). Structural diversity of O-antigen repeat units results from genetic diversity as summarized here for completely sequenced Escherichia coli genomes, many of which are for pathogenic strains.

## Genes
* Mlg_2342: glycosyl transferase, family 4 [K02851; EC 2.7.8.33, 2.7.8.35]
